A KEGG organism pathway
Organism: Phyllobacterium pellucidum (Prokaryotes > Bacteria > Alphaproteobacteria > Phyllobacterium)
Projected from a reference pathway through KEGG orthologs, so not all of it need apply to this organism.
Only part of this genome's gene assignments is listed here.

Reaction sequence 1 (genes listed for only part of it)
1. Malonyl-[acyl-carrier protein] => Malonyl-[acp] methyl ester. Reaction R09543.
2. Malonyl-[acp] methyl ester => 3-Ketoglutaryl-[acp] methyl ester. Malonyl-[acp] methyl ester + Malonyl-[acyl-carrier protein] <=> 3-Ketoglutaryl-[acp] methyl ester + CO2 + Acyl-carrier protein (R10115, EC 2.3.1.179, 2.3.1.41). Catalysed by 3-oxoacyl-[acyl-carrier-protein] synthase I: fabB (LLE51_005105); 3-oxoacyl-[acyl-carrier-protein] synthase II: LLE51_013755.
3. 3-Ketoglutaryl-[acp] methyl ester => 3-Hydroxyglutaryl-[acp] methyl ester. 3-Ketoglutaryl-[acp] methyl ester + NADPH + H+ <=> 3-Hydroxyglutaryl-[acp] methyl ester + NADP+ (R10116, EC 1.1.1.100). Catalysed by 3-oxoacyl-[acyl-carrier protein] reductase: LLE51_003170, LLE51_003205, fabG (LLE51_008765).
4. 3-Hydroxyglutaryl-[acp] methyl ester => Enoylglutaryl-[acp] methyl ester. Reaction R10117.
5. Enoylglutaryl-[acp] methyl ester => Glutaryl-[acp] methyl ester. Enoylglutaryl-[acp] methyl ester + NADPH + H+ <=> Glutaryl-[acp] methyl ester + NADP+ (R10118, EC 1.3.1.10). Catalysed by enoyl-[acyl-carrier protein] reductase I: fabI (LLE51_005100), fabI (LLE51_007205).
6. Glutaryl-[acp] methyl ester => 3-Ketopimeloyl-[acp] methyl ester. Glutaryl-[acp] methyl ester + Malonyl-[acyl-carrier protein] <=> 3-Ketopimeloyl-[acp] methyl ester + CO2 + Acyl-carrier protein (R10119, EC 2.3.1.179, 2.3.1.41). Catalysed by 3-oxoacyl-[acyl-carrier-protein] synthase I: fabB; 3-oxoacyl-[acyl-carrier-protein] synthase II: LLE51_013755.
7. 3-Ketopimeloyl-[acp] methyl ester => 3-Hydroxypimeloyl-[acp] methyl ester. 3-Ketopimeloyl-[acp] methyl ester + NADPH + H+ <=> 3-Hydroxypimeloyl-[acp] methyl ester + NADP+ (R10120, EC 1.1.1.100). Catalysed by 3-oxoacyl-[acyl-carrier protein] reductase: LLE51_003170, LLE51_003205, fabG.
8. 3-Hydroxypimeloyl-[acp] methyl ester => Enoylpimeloyl-[acp] methyl ester. Reaction R10121.
9. Enoylpimeloyl-[acp] methyl ester => Pimeloyl-[acyl-carrier protein] methyl ester. Enoylpimeloyl-[acp] methyl ester + NADPH + H+ <=> Pimeloyl-[acyl-carrier protein] methyl ester + NADP+ (R10122, EC 1.3.1.10). Catalysed by enoyl-[acyl-carrier protein] reductase I: fabI.
10. Pimeloyl-[acyl-carrier protein] methyl ester => Pimeloyl-[acyl-carrier protein]. Reaction R09725.

Further reactions
* Biotin => Biotinyl-5'-AMP. ATP + Biotin <=> Diphosphate + Biotinyl-5'-AMP (R01074, EC 6.3.4.15). Catalysed by BirA family transcriptional regulator, biotin operon repressor / biotin---[acetyl-CoA-carboxylase] ligase: LLE51_009765.
* Biotinyl-5'-AMP => Holo-[carboxylase]. Biotinyl-5'-AMP + Apo-[carboxylase] <=> AMP + Holo-[carboxylase] (R05145, EC 6.3.4.15). Catalysed by BirA family transcriptional regulator, biotin operon repressor / biotin---[acetyl-CoA-carboxylase] ligase: LLE51_009765.

The pathway described above: Biotin metabolism - Phyllobacterium pellucidum
KEGG pathway pped00780
Class: Metabolism > Metabolism of cofactors and vitamins
